Pathway: Monobactam biosynthesis - Paenalkalicoccus suaedae
KEGG pathway psua00261
Organism: Paenalkalicoccus suaedae (Prokaryotes > Bacteria > Bacilli > Paenalkalicoccus)
Genes are placed on KEGG's reference pathway by orthology. The organism may not use every step.
Class: Metabolism > Biosynthesis of other secondary metabolites

Monobactams are beta-lactam antibiotics containing a monocyclic beta-lactam nucleus, which is structurally different from penicillin and cephalosporin core structures with another fused ring. This diagram shows biosynthesis of nocardicin A, a naturally occurring monobactam, via the pentapeptide formed by condensation of L-4-hydroxyphenylglycine (L-pHPG), L-arginine and L-serine. Other naturally occurring monobactams are also shown but the biosynthetic pathway is not yet fully characterized. Sulfazecin and other 3-aminomonobactamic acid derivatives are derived from serine or threonine, and tabtoxinine-beta-lactam is a phytotoxin. Aztreonam, a synthetic monobactam originally isolated as SQ 26,180 from Chromobacterium violaceum, is the first clinically used monobactam.

Reactions
* L-Aspartate => 4-Phospho-L-aspartate. ATP + L-Aspartate <=> ADP + 4-Phospho-L-aspartate (R00480, EC 2.7.2.4). Catalysed by aspartate kinase: dapG (FLK61_32290), FLK61_35560, FLK61_40650.
* Pyruvate + L-Aspartate 4-semialdehyde => (2S,4S)-4-Hydroxy-2,3,4,5-tetrahydrodipicolinate. L-Aspartate 4-semialdehyde + Pyruvate <=> (2S,4S)-4-Hydroxy-2,3,4,5-tetrahydrodipicolinate + H2O (R10147, EC 4.3.3.7). Catalysed by 4-hydroxy-tetrahydrodipicolinate synthase: dapA (FLK61_31220), dapA (FLK61_32285).
* (2S,4S)-4-Hydroxy-2,3,4,5-tetrahydrodipicolinate => 2,3,4,5-Tetrahydrodipicolinate. 2,3,4,5-Tetrahydrodipicolinate + NAD+ + H2O <=> (2S,4S)-4-Hydroxy-2,3,4,5-tetrahydrodipicolinate + NADH + H+ (R04198, EC 1.17.1.8). Catalysed by 4-hydroxy-tetrahydrodipicolinate reductase: FLK61_30845.
* (2S,4S)-4-Hydroxy-2,3,4,5-tetrahydrodipicolinate => 2,3,4,5-Tetrahydrodipicolinate. 2,3,4,5-Tetrahydrodipicolinate + NADP+ + H2O <=> (2S,4S)-4-Hydroxy-2,3,4,5-tetrahydrodipicolinate + NADPH + H+ (R04199, EC 1.17.1.8). Catalysed by 4-hydroxy-tetrahydrodipicolinate reductase: FLK61_30845.

Other genes on the map
* FLK61_32295: aspartate-semialdehyde dehydrogenase [K00133; EC 1.2.1.11]
